Pathway: Aminobenzoate degradation - Serpentinimonas maccroryi
KEGG pathway cbab00627
Organism: Serpentinimonas maccroryi (Prokaryotes > Bacteria > Betaproteobacteria > Serpentinimonas)
Derived from the reference map by orthology, which does not show that the pathway is active here.
Class: Metabolism > Xenobiotics biodegradation and metabolism

[Reactions]
* Vanillate => 3,4-Dihydroxybenzoate. Vanillate + Oxygen + NADH + H+ <=> 3,4-Dihydroxybenzoate + NAD+ + H2O + Formaldehyde (R05274, EC 1.14.13.82). Catalysed by vanillate monooxygenase: SMCB_0812; vanillate monooxygenase ferredoxin subunit: SMCB_0811.
* 3,4-Dihydroxybenzoate => 4-Carboxy-2-hydroxymuconate semialdehyde. 3,4-Dihydroxybenzoate + Oxygen <=> 4-Carboxy-2-hydroxymuconate semialdehyde (R01632, EC 1.13.11.8). Catalysed by protocatechuate 4,5-dioxygenase, alpha chain: SMCB_0831, SMCB_0794; protocatechuate 4,5-dioxygenase, beta chain: SMCB_0795, SMCB_0832.
* 4-Hydroxybenzaldehyde => 4-Hydroxybenzoate. 4-Hydroxybenzaldehyde + NAD+ + H2O <=> 4-Hydroxybenzoate + NADH + H+ (R01293, EC 1.2.1.28). Catalysed by benzaldehyde dehydrogenase (NAD): SMCB_2280.
* Benzaldehyde => Benzoate. Benzaldehyde + NAD+ + H2O <=> Benzoate + NADH + H+ (R01419, EC 1.2.1.28). Catalysed by benzaldehyde dehydrogenase (NAD): SMCB_2280.
* Phenol => 4-Hydroxybenzoate. 4-Hydroxybenzoate <=> Phenol + CO2 (R01238, EC 4.1.1.61). Catalysed by flavin prenyltransferase: SMCB_0074.
* Crotonoyl-CoA => (S)-3-Hydroxybutanoyl-CoA. (S)-3-Hydroxybutanoyl-CoA <=> Crotonoyl-CoA + H2O (R03026, EC 4.2.1.17). Catalysed by enoyl-CoA hydratase: paaG (SMCB_0207).
* Benzamide => Benzoate. Benzamide + H2O <=> Benzoate + Ammonia (R05590, EC 3.5.1.4). Catalysed by amidase: SMCB_0979.
* 3-O-Methylgallate => 2-Pyrone-4,6-dicarboxylate. 3-O-Methylgallate + Oxygen <=> 2-Pyrone-4,6-dicarboxylate + Methanol (R04280, EC 1.13.11.8). Catalysed by protocatechuate 4,5-dioxygenase, alpha chain: SMCB_0831, SMCB_0794; protocatechuate 4,5-dioxygenase, beta chain: SMCB_0795, SMCB_0832.
* 2-Pyrone-4,6-dicarboxylate => (1E)-4-Oxobut-1-ene-1,2,4-tricarboxylate. 2-Pyrone-4,6-dicarboxylate + H2O <=> (1E)-4-Oxobut-1-ene-1,2,4-tricarboxylate (R04277, EC 3.1.1.57). Catalysed by 2-pyrone-4,6-dicarboxylate lactonase: SMCB_0793.
* Gallate => (1E)-4-Oxobut-1-ene-1,2,4-tricarboxylate. Gallate + Oxygen <=> (1E)-4-Oxobut-1-ene-1,2,4-tricarboxylate (R09565, EC 1.13.11.8). Catalysed by protocatechuate 4,5-dioxygenase, alpha chain: SMCB_0831, SMCB_0794; protocatechuate 4,5-dioxygenase, beta chain: SMCB_0795, SMCB_0832.
* 3-O-Methylgallate => 4-Carboxy-2-hydroxy-6-methoxy-6-oxohexa-2,4-dienoate. 3-O-Methylgallate + Oxygen <=> 4-Carboxy-2-hydroxy-6-methoxy-6-oxohexa-2,4-dienoate (R09272, EC 1.13.11.8). Catalysed by protocatechuate 4,5-dioxygenase, alpha chain: SMCB_0831, SMCB_0794; protocatechuate 4,5-dioxygenase, beta chain: SMCB_0795, SMCB_0832.
* 2-Hydroxy-2-hydropyrone-4,6-dicarboxylate + NAD+ <=> 2-Pyrone-4,6-dicarboxylate + NADH + H+ (R04278, EC 1.1.1.312). Catalysed by 2-hydroxy-4-carboxymuconate semialdehyde hemiacetal dehydrogenase: SMCB_0796.
* 2-Hydroxy-2-hydropyrone-4,6-dicarboxylate + NADP+ <=> 2-Pyrone-4,6-dicarboxylate + NADPH + H+ (R04279, EC 1.1.1.312). Catalysed by 2-hydroxy-4-carboxymuconate semialdehyde hemiacetal dehydrogenase: SMCB_0796.
